Xylan degradation in Actinophytocola algeriensis

Class: Glycan degradation. Proteins placed by automatic annotation (unreviewed entries).

Other members. Genes: FHR82_007092 (A0A7W7QC82), FHR82_002049 (A0A7W7VD66)
